MapMan bin: Lipid metabolism > phytosterol biosynthesis > phytosterol C4-demethylation complex > methylsterol monooxygenase component SMO2
Species: Durio zibethinus
Database: MapMan bin assignment (PLAZA 5.0)
Identifier: 5.5.2.2
Parent bin: Lipid metabolism > phytosterol biosynthesis > phytosterol C4-demethylation complex

Genes assigned to this bin (2):
- Duzib150G0391
- Duzib170G0656
